Ligand: Tsp
Organism: Drosophila melanogaster

Receptors in cell-cell communication lists:
Ptp10D (Tyrosine-protein phosphatase 10D): listed by FlyPhoneDB2; other; moderate rank; prediction
Snmp2 (Sensory neuron membrane protein 2): listed by FlyPhoneDB2; other; moderate rank; prediction